Exchange/demand reaction in Peptoniphilus duerdenii ATCC BAA 1640
Subsystem of AGORA2 Peptoniphilus duerdenii ATCC BAA 1640, a genome-scale metabolic model of Peptoniphilus duerdenii ATCC BAA 1640, version 2.01. It holds 101 reactions and 109 genes.
Reactions are grouped by the subsystem they have in other AGORA2 strains.

1. Demand for ATP, Cytosolic
   ATP + H2O -> ADP + H+ + phosphate  (cytoplasm)

2. DNA replication
   -> DNA replication  (cytoplasm)
   Genes: HMPREF9225_RS00290 and HMPREF9225_RS01615 and unknown gene and HMPREF9225_RS09885 and HMPREF9225_RS08610 and (HMPREF9225_RS05920 or HMPREF9225_RS00855) and HMPREF9225_RS07250 and HMPREF9225_RS07245 and HMPREF9225_RS09245 and unknown gene and HMPREF9225_RS04930 and HMPREF9225_RS07755 and HMPREF9225_RS01610 and unknown genes and HMPREF9225_RS01590 and HMPREF9225_RS04340 and unknown gene and (HMPREF9225_RS02550 or HMPREF9225_RS06140) and HMPREF9225_RS08615 and HMPREF9225_RS06985 and HMPREF9225_RS08180 and HMPREF9225_RS01595

3. Protein biosynthesis
   -> Protein biosynthesis  (cytoplasm)
   Genes: HMPREF9225_RS00790 and HMPREF9225_RS06900 and HMPREF9225_RS00765 and HMPREF9225_RS03985 and HMPREF9225_RS04290 and HMPREF9225_RS00805 and HMPREF9225_RS04910 and unknown gene and HMPREF9225_RS00530 and HMPREF9225_RS00715 and HMPREF9225_RS04585 and HMPREF9225_RS01110 and HMPREF9225_RS05870 and HMPREF9225_RS06830 and HMPREF9225_RS05880 and HMPREF9225_RS04905 and HMPREF9225_RS00780 and HMPREF9225_RS08605 and HMPREF9225_RS07010 and HMPREF9225_RS00750 and HMPREF9225_RS08600 and HMPREF9225_RS04770 and HMPREF9225_RS00725 and HMPREF9225_RS00785 and HMPREF9225_RS03680 and HMPREF9225_RS05965 and HMPREF9225_RS09325 and HMPREF9225_RS00775 and HMPREF9225_RS03595 and HMPREF9225_RS08175 and HMPREF9225_RS09315 and HMPREF9225_RS09140 and HMPREF9225_RS04255 and HMPREF9225_RS09135 and HMPREF9225_RS00680 and HMPREF9225_RS08310 and HMPREF9225_RS03645 and HMPREF9225_RS07485 and HMPREF9225_RS04030 and HMPREF9225_RS04285 and HMPREF9225_RS00215 and HMPREF9225_RS09270 and HMPREF9225_RS00795 and HMPREF9225_RS08285 and HMPREF9225_RS00720 and HMPREF9225_RS00760 and HMPREF9225_RS03145 and HMPREF9225_RS00755 and HMPREF9225_RS00285 and HMPREF9225_RS08560 and HMPREF9225_RS00740 and HMPREF9225_RS04565 and HMPREF9225_RS00675 and HMPREF9225_RS00670 and HMPREF9225_RS04575 and HMPREF9225_RS03205 and HMPREF9225_RS07030 and HMPREF9225_RS00770 and HMPREF9225_RS00660 and HMPREF9225_RS06745 and HMPREF9225_RS08305 and HMPREF9225_RS04765 and HMPREF9225_RS06125 and HMPREF9225_RS09235 and HMPREF9225_RS00295 and HMPREF9225_RS00730 and HMPREF9225_RS00800 and HMPREF9225_RS05865 and HMPREF9225_RS00710 and HMPREF9225_RS01635 and HMPREF9225_RS00735 and HMPREF9225_RS09105 and HMPREF9225_RS00745 and HMPREF9225_RS03125 and HMPREF9225_RS00705 and HMPREF9225_RS08595 and HMPREF9225_RS03590

4. RNA transcription
   -> RNA transcription  (cytoplasm)
   Genes: HMPREF9225_RS04280 and HMPREF9225_RS01630 and HMPREF9225_RS00665 and HMPREF9225_RS09005 and HMPREF9225_RS01335 and HMPREF9225_RS00840 and HMPREF9225_RS04275 and HMPREF9225_RS04935 and HMPREF9225_RS05930 and HMPREF9225_RS06975 and HMPREF9225_RS07025 and HMPREF9225_RS01330 and HMPREF9225_RS03560

Boundary reactions, extracellular, both ways: meso-2,6-Diaminoheptanedioate; 2-Dehydro-3-deoxy-D-gluconate; 2-Demethylmenaquinone 8; Acetate; Adenosine; Adenosylcobalamin; L-alanyl-L-aspartate; L-alanyl-L-glutamine; L-alanyl-L-glutamate; L-alanylglycine; L-alanyl-L-histidine; L-alanyl-L-leucine; L-alanyl-L-threonine; L-arginine; Butyrate; calcium(2+); Cob(I)alamin; Cob(II)alamin; Cadmium; L-cysteinylglycine; Chloride; Carbon dioxide; Co2+; chromate; cytosine; Cu2+; 2-deoxyadenosine; Gemcitabine; 2,2-Difluorodeoxyuridine; 2-deoxy-D-ribose; Fe2+; Fe3+; Folate; Formate; L-glutamate; Glutarate; Glycine; Glycyl-L-asparagine; Glycyl-L-aspartate; Gly-Cys; Glycyl-L-glutamine; Glycyl-L-glutamate; Glycylleucine; Glycyl-L-methionine; Glycylphenylalanine; Glycylproline; Glycyl-L-tyrosine; proton; Water; Hg2+; L-histidine; Hypoxanthine; L-isoleucine; potassium; L-leucine; L-lysine; Maltose; Maltohexaose; maltotriose; D-Methionine; L-methionine; L-methionyl-L-alanine; L-methionine-R-sulfoxide; L-Methionine Sulfoxide; magnesium; Mn2+; Menaquinone 8; Sodium; Nicotinate; Ammonium; Nitrate; O2; octadecanoate (n-C18:0); Lead; L-phenylalanine; Protoheme; hydrogenphosphate; (R)-Pantothenate; Diphosphate; Putrescine; Ubiquinone-8; D-ribose; Riboflavin; L-serine; Siroheme; sulfate; Spermidine; starch, structure 1 (1,6-{7[1,4-Glc], 4[1,4-Glc]}); Taurine; Thiamin; L-tryptophan; L-tyrosine; uracil; L-valine; Zinc.

Boundary reactions, cytoplasm, both ways: Produced biomass; Peptidoglycan polymer (n-1 subunits).

Genes: HMPREF9225_RS00290, HMPREF9225_RS01615, HMPREF9225_RS09885, HMPREF9225_RS08610, HMPREF9225_RS05920, HMPREF9225_RS00855, HMPREF9225_RS07250, HMPREF9225_RS07245, HMPREF9225_RS09245, HMPREF9225_RS04930, HMPREF9225_RS07755, HMPREF9225_RS01610, HMPREF9225_RS01590, HMPREF9225_RS04340, HMPREF9225_RS02550, HMPREF9225_RS06140, HMPREF9225_RS08615, HMPREF9225_RS06985, HMPREF9225_RS08180, HMPREF9225_RS01595, HMPREF9225_RS00790, HMPREF9225_RS06900, HMPREF9225_RS00765, HMPREF9225_RS03985, HMPREF9225_RS04290, HMPREF9225_RS00805, HMPREF9225_RS04910, HMPREF9225_RS00530, HMPREF9225_RS00715, HMPREF9225_RS04585, HMPREF9225_RS01110, HMPREF9225_RS05870, HMPREF9225_RS06830, HMPREF9225_RS05880, HMPREF9225_RS04905, HMPREF9225_RS00780, HMPREF9225_RS08605, HMPREF9225_RS07010, HMPREF9225_RS00750, HMPREF9225_RS08600, HMPREF9225_RS04770, HMPREF9225_RS00725, HMPREF9225_RS00785, HMPREF9225_RS03680, HMPREF9225_RS05965, HMPREF9225_RS09325, HMPREF9225_RS00775, HMPREF9225_RS03595, HMPREF9225_RS08175, HMPREF9225_RS09315, HMPREF9225_RS09140, HMPREF9225_RS04255, HMPREF9225_RS09135, HMPREF9225_RS00680, HMPREF9225_RS08310, HMPREF9225_RS03645, HMPREF9225_RS07485, HMPREF9225_RS04030, HMPREF9225_RS04285, HMPREF9225_RS00215, HMPREF9225_RS09270, HMPREF9225_RS00795, HMPREF9225_RS08285, HMPREF9225_RS00720, HMPREF9225_RS00760, HMPREF9225_RS03145, HMPREF9225_RS00755, HMPREF9225_RS00285, HMPREF9225_RS08560, HMPREF9225_RS00740, HMPREF9225_RS04565, HMPREF9225_RS00675, HMPREF9225_RS00670, HMPREF9225_RS04575, HMPREF9225_RS03205, HMPREF9225_RS07030, HMPREF9225_RS00770, HMPREF9225_RS00660, HMPREF9225_RS06745, HMPREF9225_RS08305, HMPREF9225_RS04765, HMPREF9225_RS06125, HMPREF9225_RS09235, HMPREF9225_RS00295, HMPREF9225_RS00730, HMPREF9225_RS00800, HMPREF9225_RS05865, HMPREF9225_RS00710, HMPREF9225_RS01635, HMPREF9225_RS00735, HMPREF9225_RS09105, HMPREF9225_RS00745, HMPREF9225_RS03125, HMPREF9225_RS00705, HMPREF9225_RS08595, HMPREF9225_RS03590, HMPREF9225_RS04280, HMPREF9225_RS01630, HMPREF9225_RS00665, HMPREF9225_RS09005, HMPREF9225_RS01335, HMPREF9225_RS00840, HMPREF9225_RS04275, HMPREF9225_RS04935, HMPREF9225_RS05930, HMPREF9225_RS06975, HMPREF9225_RS07025, HMPREF9225_RS01330, HMPREF9225_RS03560